Lipopolysaccharide biosynthesis - Chromobacterium paludis
KEGG pathway chrm00540
Organism: Chromobacterium paludis (Prokaryotes > Bacteria > Betaproteobacteria > Chromobacterium)
Projected from a reference pathway through KEGG orthologs, so not all of it need apply to this organism.
Class: Metabolism > Glycan biosynthesis and metabolism

Lipopolysaccharide (LPS) is the major component of the outer membrane of Gram-negative bacteria consisting of three domains: a hydrophobic anchor called lipid A, a non-repeating core oligosaccharide (OS) and a repetitive glycan polymer called O-antigen or O-polysaccharide (O-PS). The enzymes for the biosynthesis of lipid A are well conserved among Gram-negative bacterial species. The core OS connecting lipid A with O-antigen is divided into inner and outer parts. Five core types, K-12 and R1-R4, are identified in Escherichia coli, with the common inner part composed of Kdo (ketodeoxyoctulosonic acid) and Hep (heptose) residues and the outer part made of various sugar residues. O-antigen is the most variable part used for serotyping of pathogenic Escherichia coli, where about 170 types are known. All three domains are involved in toxicity, pathogenicity, antimicrobial resistance and other activities.

KDO2-lipid A biosynthesis, Raetz pathway, LpxL-LpxM type (module M00060, partly present)
1) UDP-N-acetyl-alpha-D-glucosamine => UDP-3-O-(3-hydroxytetradecanoyl)-N-acetylglucosamine. (3R)-3-Hydroxytetradecanoyl-[acyl-carrier protein] + UDP-N-acetyl-alpha-D-glucosamine <=> Acyl-carrier protein + UDP-3-O-(3-hydroxytetradecanoyl)-N-acetylglucosamine (R04567, EC 2.3.1.129). Catalysed by UDP-N-acetylglucosamine acyltransferase: lpxA (FYK34_06400).
2) UDP-3-O-(3-hydroxytetradecanoyl)-N-acetylglucosamine => UDP-3-O-(3-hydroxytetradecanoyl)-D-glucosamine. UDP-3-O-(3-hydroxytetradecanoyl)-N-acetylglucosamine + H2O <=> UDP-3-O-(3-hydroxytetradecanoyl)-D-glucosamine + Acetate (R04587, EC 3.5.1.108). Catalysed by UDP-3-O-[3-hydroxymyristoyl] N-acetylglucosamine deacetylase: FYK34_18600.
3) UDP-3-O-(3-hydroxytetradecanoyl)-D-glucosamine => UDP-2,3-bis(3-hydroxytetradecanoyl)glucosamine. UDP-3-O-(3-hydroxytetradecanoyl)-D-glucosamine + (3R)-3-Hydroxytetradecanoyl-[acyl-carrier protein] <=> UDP-2,3-bis(3-hydroxytetradecanoyl)glucosamine + Acyl-carrier protein (R04550, EC 2.3.1.191). Catalysed by UDP-3-O-[3-hydroxymyristoyl] glucosamine N-acyltransferase: lpxD (FYK34_06390).
4) UDP-2,3-bis(3-hydroxytetradecanoyl)glucosamine => Lipid X. UDP-2,3-bis(3-hydroxytetradecanoyl)glucosamine + H2O <=> UMP + Lipid X (R04549, EC 3.6.1.54). Catalysed by UDP-2,3-diacylglucosamine hydrolase: FYK34_10190.
5) UDP-2,3-bis(3-hydroxytetradecanoyl)glucosamine + Lipid X => Lipid A disaccharide. UDP-2,3-bis(3-hydroxytetradecanoyl)glucosamine + Lipid X <=> UDP + Lipid A disaccharide (R04606, EC 2.4.1.182). Catalysed by lipid-A-disaccharide synthase: lpxB (FYK34_06405).
6) Lipid A disaccharide => 2,3,2'3'-Tetrakis(3-hydroxytetradecanoyl)-D-glucosaminyl-1,6-beta-D-glucosamine 1,4'-bisphosphate. ATP + Lipid A disaccharide <=> ADP + 2,3,2'3'-Tetrakis(3-hydroxytetradecanoyl)-D-glucosaminyl-1,6-beta-D-glucosamine 1,4'-bisphosphate (R04657, EC 2.7.1.130). Catalysed by tetraacyldisaccharide 4'-kinase: FYK34_11115.
7) 2,3,2'3'-Tetrakis(3-hydroxytetradecanoyl)-D-glucosaminyl-1,6-beta-D-glucosamine 1,4'-bisphosphate => 3-Deoxy-D-manno-octulosonyl-lipid IV(A). 2,3,2'3'-Tetrakis(3-hydroxytetradecanoyl)-D-glucosaminyl-1,6-beta-D-glucosamine 1,4'-bisphosphate + CMP-3-deoxy-D-manno-octulosonate <=> 3-Deoxy-D-manno-octulosonyl-lipid IV(A) + CMP (R04658, EC 2.4.99.12). Catalysed by 3-deoxy-D-manno-octulosonic-acid transferase: FYK34_17290.
8) 3-Deoxy-D-manno-octulosonyl-lipid IV(A) => KDO2-lipid IVA. 3-Deoxy-D-manno-octulosonyl-lipid IV(A) + CMP-3-deoxy-D-manno-octulosonate <=> KDO2-lipid IVA + CMP (R05074, EC 2.4.99.13). Catalysed by 3-deoxy-D-manno-octulosonic-acid transferase: FYK34_17290.
9) KDO2-lipid IVA => Lauroyl-KDO2-lipid IV(A). Dodecanoyl-[acyl-carrier protein] + KDO2-lipid IVA <=> Lauroyl-KDO2-lipid IV(A) + Acyl-carrier protein (R05146, EC 2.3.1.241). Catalysed by Kdo2-lipid IVA lauroyltransferase/acyltransferase: FYK34_00480, FYK34_00485.
10) Lauroyl-KDO2-lipid IV(A) => KDO2-lipid A. Reaction R05075. No gene is listed for this step.

Further reactions
KDO2-lipid A => (S)-2-Hydroxymyristate-modified lipid A. KDO2-lipid A + 2-Oxoglutarate + Oxygen <=> (S)-2-Hydroxymyristate-modified lipid A + Succinate + CO2 (R12210, EC 1.14.11.-). Catalysed by beta-hydroxylase: lpxO (FYK34_14835).
D-Arabinose 5-phosphate => 3-Deoxy-D-manno-octulosonate 8-phosphate. 3-Deoxy-D-manno-octulosonate 8-phosphate + Orthophosphate <=> Phosphoenolpyruvate + D-Arabinose 5-phosphate + H2O (R03254, EC 2.5.1.55). Catalysed by 2-dehydro-3-deoxyphosphooctonate aldolase (KDO 8-P synthase): kdsA (FYK34_05365), kdsA (FYK34_11670).
3-Deoxy-D-manno-octulosonate 8-phosphate => 3-Deoxy-D-manno-octulosonate. 3-Deoxy-D-manno-octulosonate 8-phosphate + H2O <=> 3-Deoxy-D-manno-octulosonate + Orthophosphate (R03350, EC 3.1.3.45). Catalysed by 3-deoxy-D-manno-octulosonate 8-phosphate phosphatase (KDO 8-P phosphatase): FYK34_11025.
3-Deoxy-D-manno-octulosonate => CMP-3-deoxy-D-manno-octulosonate. CTP + 3-Deoxy-D-manno-octulosonate <=> Diphosphate + CMP-3-deoxy-D-manno-octulosonate (R03351, EC 2.7.7.38). Catalysed by 3-deoxy-manno-octulosonate cytidylyltransferase (CMP-KDO synthetase): kdsB (FYK34_11105).
Sedoheptulose 7-phosphate <=> D-glycero-beta-D-manno-Heptose 7-phosphate (R05645, EC 5.3.1.28). Catalysed by D-sedoheptulose 7-phosphate isomerase: gmhA (FYK34_16855), FYK34_20165, FYK34_15455.
D-glycero-beta-D-manno-Heptose 7-phosphate => D-glycero-beta-D-manno-Heptose 1,7-bisphosphate. ATP + D-glycero-beta-D-manno-Heptose 7-phosphate <=> ADP + D-glycero-beta-D-manno-Heptose 1,7-bisphosphate (R05646, EC 2.7.1.167). Catalysed by D-glycero-beta-D-manno-heptose-7-phosphate kinase: rfaE1 (FYK34_09530).
D-glycero-beta-D-manno-Heptose 1,7-bisphosphate => D-glycero-beta-D-manno-Heptose 1-phosphate. D-glycero-beta-D-manno-Heptose 1,7-bisphosphate + H2O <=> D-glycero-beta-D-manno-Heptose 1-phosphate + Orthophosphate (R05647, EC 3.1.3.82). Catalysed by D-glycero-D-manno-heptose 1,7-bisphosphate phosphatase: gmhB (FYK34_03475).
D-glycero-beta-D-manno-Heptose 1-phosphate => ADP-D-glycero-beta-D-manno-heptose. ATP + D-glycero-beta-D-manno-Heptose 1-phosphate <=> Diphosphate + ADP-D-glycero-beta-D-manno-heptose (R05644, EC 2.7.7.70). Catalysed by D-glycero-beta-D-manno-heptose 1-phosphate adenylyltransferase: rfaE2 (FYK34_16210).
ADP-D-glycero-beta-D-manno-heptose <=> ADP-L-glycero-beta-D-manno-heptose (R05176, EC 5.1.3.20). Catalysed by ADP-L-glycero-D-manno-heptose 6-epimerase: rfaD (FYK34_09520).
Sedoheptulose 7-phosphate <=> D-glycero-alpha-D-manno-Heptose 7-phosphate (R09769, EC 5.3.1.28). Catalysed by D-sedoheptulose 7-phosphate isomerase: gmhA, FYK34_20165, FYK34_15455.
D-glycero-alpha-D-manno-Heptose 7-phosphate => D-glycero-alpha-D-manno-Heptose 1,7-bisphosphate. D-glycero-alpha-D-manno-Heptose 7-phosphate + ATP <=> D-glycero-alpha-D-manno-Heptose 1,7-bisphosphate + ADP (R09770, EC 2.7.1.168). Catalysed by D-glycero-alpha-D-manno-heptose-7-phosphate kinase: FYK34_20160.
D-glycero-alpha-D-manno-Heptose 1,7-bisphosphate => D-glycero-alpha-D-manno-Heptose 1-phosphate. D-glycero-alpha-D-manno-Heptose 1,7-bisphosphate + H2O <=> D-glycero-alpha-D-manno-Heptose 1-phosphate + Orthophosphate (R09771, EC 3.1.3.83). Catalysed by D-glycero-D-manno-heptose 1,7-bisphosphate phosphatase: gmhB.
Octadecanoyl-[acyl-carrier protein] + H. pylori KDO2-lipid IVA <=> Stearoyl-KDO2-lipid IVA + Acyl-carrier protein (R12193, EC 2.3.1.-). Catalysed by Kdo2-lipid IVA lauroyltransferase/acyltransferase: FYK34_00480, FYK34_00485.
D-Arabinose 5-phosphate <=> D-Ribulose 5-phosphate (R01530, EC 5.3.1.13). Catalysed by arabinose-5-phosphate isomerase: FYK34_11020.
3-Deoxy-D-manno-octulosonyl-lipid IV(A) + CMP-3-deoxy-D-manno-octulosonate <=> Di[3-deoxy-D-manno-octulosonyl]-lipid IV(A) + CMP (R06285, EC 2.4.99.13). Catalysed by 3-deoxy-D-manno-octulosonic-acid transferase: FYK34_17290.

Other genes on the map
waaC (FYK34_17285): lipopolysaccharide heptosyltransferase I [K02841; EC 2.4.99.23]
waaF (FYK34_08140): lipopolysaccharide heptosyltransferase II [K02843; EC 2.4.99.24]
rfaQ (FYK34_14925): putative lipopolysaccharide heptosyltransferase III [K02849; EC 2.4.99.25]
FYK34_14900: hypothetical protein [K02847; EC 2.4.99.26]
